Ectoine biosynthesis in Barrientosiimonas humi

Class: Amine and polyamine biosynthesis. Proteins placed by automatic annotation (unreviewed entries).

Sub-pathway: L-ectoine from L-aspartate 4-semialdehyde
Step 1 of 3: diaminobutyrate--2-oxoglutarate transaminase (EC 2.6.1.76). Genes: FB554_3138 (A0A542XGM3)
  L-2,4-diaminobutanoate + 2-oxoglutarate = L-aspartate 4-semialdehyde + L-glutamate [RHEA:11160]
Step 2 of 3: diaminobutyrate acetyltransferase (EC 2.3.1.178). Genes: ectA (FB554_3137, A0A542XGJ7)
  L-2,4-diaminobutanoate + acetyl-CoA = (2S)-4-acetamido-2-aminobutanoate + CoA + H(+) [RHEA:16901]
Step 3 of 3: ectoine synthase (EC 4.2.1.108). Genes: ectC (FB554_3139, A0A542XGJ4)
  (2S)-4-acetamido-2-aminobutanoate = L-ectoine + H2O [RHEA:17281]
